Hypericibacter-adhaerens (paromita98/RECONSTRUCTION-OF-GENOME-SCALE-METABOLIC-MODEL): glycogen degradation I
Organism: Hypericibacter adhaerens
8 reactions and 1 gene.

1. ATP:D-glucose 6-phosphotransferase, EC 2.7.1.1, 2.7.1.2
   D-Glucose + ATP → H+ + ADP + D-glucose-6-phosphate  (cytosol)
   Genes: NZ_CP042582_1_3193276_3194184
   KEGG R00299; MetaNetX MNXR100612

2. alpha-D-Glucose 1-phosphate 1,6-phosphomutase, EC 5.4.2.2, 2.7.5.1
   Glucose-1-phosphate ⇌ D-glucose-6-phosphate  (cytosol)
   KEGG R08639; MetaNetX MNXR102548

3. D-Ribose 1,5-phosphomutase, EC 5.4.2.2, 2.7.5.1
   Ribose 1-phosphate ⇌ ribose-5-phosphate  (cytosol)
   MetaNetX MNXR106810

4. ATP:beta-D-glucose 6-phosphotransferase, EC 2.7.1.1, 2.7.1.2
   ATP + beta-D-Glucose → H+ + ADP + beta-D-Glucose 6-phosphate  (cytosol)
   Genes: NZ_CP042582_1_3193276_3194184
   KEGG R01600; MetaNetX MNXR107081

5. alpha-D-glucose 1,6-phosphomutase, EC 5.4.2.2, 2.7.5.1
   Glucose-1-phosphate ⇌ beta-D-Glucose 6-phosphate  (cytosol)

6. alpha-D-Hexose 1-phosphate 1,6-phosphomutase, EC 5.4.2.2, 2.7.5.1
   alpha-D-Hexose 1-phosphate ⇌ alpha-D-Hexose 6-phosphate  (cytosol)
   KEGG R03319; MetaNetX MNXR108091

7. D-Ribose 1,5-phosphomutase, EC 5.4.2.2, 2.7.5.1
   Ribose 1-phosphate ⇌ alpha-D-Ribose 5-phosphate  (cytosol)

8. ATP:alpha-D-glucose 6-phosphotransferase, EC 2.7.1.1, 2.7.1.2
   ATP + ALPHA-D-GLUCOSE → H+ + ADP + 6-O-phosphonato-alpha-D-glucopyranose  (cytosol)
   Genes: NZ_CP042582_1_3193276_3194184